Malonyl-CoA biosynthesis in Neolewinella agarilytica

Class: Lipid metabolism. Proteins placed by automatic annotation (unreviewed entries).

Sub-pathway: malonyl-CoA from acetyl-CoA
Step 1 of 1: biotin carboxylase (EC 6.3.4.14). Genes: SAMN05444359_103212 (A0A1H9BPE2)
  N(6)-biotinyl-L-lysyl-[protein] + hydrogencarbonate + ATP = N(6)-carboxybiotinyl-L-lysyl-[protein] + ADP + phosphate + H(+) [RHEA:13501]
Step 1 of 1: acetyl-CoA carboxytransferase (EC 2.1.3.15). Genes: accD (SAMN05444359_105122, A0A1H9D2Q3), accA (SAMN05444359_11796, A0A1H9JJ80)
  N(6)-carboxybiotinyl-L-lysyl-[protein] + acetyl-CoA = N(6)-biotinyl-L-lysyl-[protein] + malonyl-CoA [RHEA:54728]
